D-alanine biosynthesis in Paraburkholderia megapolitana

Class: Amino-acid biosynthesis. Proteins placed by automatic annotation (unreviewed entries).

Sub-pathway: D-alanine from L-alanine
Step 1 of 1: alanine racemase (EC 5.1.1.1). Genes: SAMN05192543_105328 (A0A1I3NCZ4)
  L-alanine = D-alanine [RHEA:20249]
